A KEGG organism pathway
Organism: Oceaniradius stylonematis (Prokaryotes > Bacteria > Alphaproteobacteria > Oceaniradius)
Derived from the reference map by orthology, which does not show that the pathway is active here.

Reactions:
- di-trans,poly-cis-Undecaprenyl diphosphate => di-trans,poly-cis-Undecaprenyl phosphate. di-trans,poly-cis-Undecaprenyl diphosphate + H2O <=> di-trans,poly-cis-Undecaprenyl phosphate + Orthophosphate (R05627, EC 3.6.1.27). Catalysed by undecaprenyl-diphosphatase: ABWH87_00160.

Name of this pathway: Teichoic acid biosynthesis - Oceaniradius stylonematis
KEGG pathway ost00552
Class: Metabolism > Glycan biosynthesis and metabolism
